A KEGG organism pathway
Organism: Microbacterium elymi (Prokaryotes > Bacteria > Actinomycetota > Microbacterium)
Projected from a reference pathway through KEGG orthologs, so not all of it need apply to this organism.
Only part of this genome's gene assignments is listed here.

Genes:
- L2X98_32980: dihydrofolate reductase [K00287; EC 1.5.1.3]
- L2X98_32975: thymidylate synthase [K00560; EC 2.1.1.45]
- L2X98_19540: serine hydroxymethyltransferase [K00600; EC 2.1.2.1]
- L2X98_17940: 5-formyltetrahydrofolate cyclo-ligase [K01934; EC 6.3.3.2]

The pathway described above: Folate transport and metabolism - Microbacterium elymi
KEGG pathway mely04981
Class: Organismal Systems > Digestive system
